Psychrobacter_glaciei_S33_bc28__testmultiplegenomes_RAST_fbamodel_SEED_model (TheMEMOLab/SalmonMicrobialGenomeAtlas_SMGA): Exchange and demand reactions
Organism: Psychrobacter glaciei
87 reactions.

Boundary reactions, extracellular_0, both ways: Ornithine; H+; L-methionine R-oxide; Pb; PPi; L-Proline; Na+; Cd2+; Cbl; L-Glutamate; Urea; Ca2+; Cu2+; L-Leucine; Cys-Gly; (R)-3-Hydroxybutanoate; NH3; L-Arginine; Ni2+; Nicotinamide ribonucleotide; Phosphate; L-Methionine; Zn2+; L-Histidine; Spermidine; Carnitine; D-Methionine; L-Aspartate; L-Alanine; L-Lysine; Putrescine; Vitamin B12r; Heme; D-Alanine; Glycine; Mg; K+; Acetoacetate; Butyrate; Sulfate; fe3; BET; Co2+; L-Methionine S-oxide; Hg2+; H2S2O3; L-Isoleucine; O2; Vitamin B12; Choline; Uracil; L-Valine; Methanol; Thymine; L-Cystine; Calomide; Ala-Ala; Arsenite; Enterobactin; Fe-enterochlin; CO2; Methane; H2; H2O; S-Adenosyl-L-methionine; L-Cysteine; L-Glutamine; Pyridoxal; Folate; L-Asparagine; L-Phenylalanine; Riboflavin; Thiamin; BIOT; L-Threonine; PAN; L-Serine; Niacin; L-Tyrosine; L-Tryptophan; D-Glucose; 1,2-Diacyl-sn-glycerol dioctadecanoyl; Myristic acid; Mn2+; Cl-.

Boundary reactions, cytosol_0, both ways: S-Adenosyl-4-methylthio-2-oxobutanoate; Biomass.